UMP biosynthesis via de novo pathway in Gordonia polyisoprenivorans VH2

Class: Pyrimidine metabolism. Proteins placed by automatic annotation (unreviewed entries).

Sub-pathway: (S)-dihydroorotate from bicarbonate
Step 1 of 3: carbamoyl-phosphate synthase (glutamine-hydrolyzing) (EC 6.3.5.5); glutaminase (EC 3.5.1.2). Genes: carA (GPOL_c22460, H6N0R6)
  hydrogencarbonate + L-glutamine + 2 ATP + H2O = carbamoyl phosphate + L-glutamate + 2 ADP + phosphate + 2 H(+) [RHEA:18633]
  L-glutamine + H2O = L-glutamate + NH4(+) [RHEA:15889]
Step 1 of 3: carbamoyl-phosphate synthase (glutamine-hydrolyzing) (EC 6.3.5.5); carbamoyl-phosphate synthase (ammonia) (EC 6.3.4.16). Genes: carB (GPOL_c22470, H6N0R7)
  hydrogencarbonate + L-glutamine + 2 ATP + H2O = carbamoyl phosphate + L-glutamate + 2 ADP + phosphate + 2 H(+) [RHEA:18633]
  hydrogencarbonate + NH4(+) + 2 ATP = carbamoyl phosphate + 2 ADP + phosphate + 2 H(+) [RHEA:18029]
Step 2 of 3: aspartate carbamoyltransferase (EC 2.1.3.2). Genes: pyrB (GPOL_c22430, H6N0R3)
  carbamoyl phosphate + L-aspartate = N-carbamoyl-L-aspartate + phosphate + H(+) [RHEA:20013]
Step 3 of 3: dihydroorotase (EC 3.5.2.3). Genes: pyrC (GPOL_c22440, H6N0R4)
  (S)-dihydroorotate + H2O = N-carbamoyl-L-aspartate + H(+) [RHEA:24296]

Sub-pathway: orotate from (S)-dihydroorotate (quinone route)
Step 1 of 1: dihydroorotate dehydrogenase (quinone) (EC 1.3.5.2). Genes: pyrD (GPOL_c23720, H6N2H6)
  (S)-dihydroorotate + a quinone = orotate + a quinol [RHEA:30187]

Sub-pathway: UMP from orotate
Step 1 of 2: orotate phosphoribosyltransferase (EC 2.4.2.10). Genes: pyrE (GPOL_c43940, H6MVU7)
  orotidine 5'-phosphate + diphosphate = orotate + 5-phospho-alpha-D-ribose 1-diphosphate [RHEA:10380]
Step 2 of 2: orotidine-5'-phosphate decarboxylase (EC 4.1.1.23). Genes: pyrF (GPOL_c22480, H6N0R8)
  orotidine 5'-phosphate + H(+) = UMP + CO2 [RHEA:11596]
